Pathway: Monobactam biosynthesis - Candidatus Sumerlaea chitinivorans
KEGG pathway schv00261
Organism: Candidatus Sumerlaea chitinivorans (Prokaryotes > Bacteria > Bacteria incertae sedis > Sumerlaea)
Derived from the reference map by orthology, which does not show that the pathway is active here.
Class: Metabolism > Biosynthesis of other secondary metabolites

Reactions:
  L-Aspartate => 4-Phospho-L-aspartate. ATP + L-Aspartate <=> ADP + 4-Phospho-L-aspartate (R00480, EC 2.7.2.4). Catalysed by aspartate kinase: BRCON_0495.
  Sulfate => Adenylyl sulfate. ATP + Sulfate <=> Diphosphate + Adenylyl sulfate (R00529, EC 2.7.7.4). Catalysed by sulfate adenylyltransferase: BRCON_2865.
  Pyruvate + L-Aspartate 4-semialdehyde => (2S,4S)-4-Hydroxy-2,3,4,5-tetrahydrodipicolinate. L-Aspartate 4-semialdehyde + Pyruvate <=> (2S,4S)-4-Hydroxy-2,3,4,5-tetrahydrodipicolinate + H2O (R10147, EC 4.3.3.7). Catalysed by 4-hydroxy-tetrahydrodipicolinate synthase: BRCON_0048.
  (2S,4S)-4-Hydroxy-2,3,4,5-tetrahydrodipicolinate => 2,3,4,5-Tetrahydrodipicolinate. 2,3,4,5-Tetrahydrodipicolinate + NAD+ + H2O <=> (2S,4S)-4-Hydroxy-2,3,4,5-tetrahydrodipicolinate + NADH + H+ (R04198, EC 1.17.1.8). Catalysed by 4-hydroxy-tetrahydrodipicolinate reductase: BRCON_0502.
  (2S,4S)-4-Hydroxy-2,3,4,5-tetrahydrodipicolinate => 2,3,4,5-Tetrahydrodipicolinate. 2,3,4,5-Tetrahydrodipicolinate + NADP+ + H2O <=> (2S,4S)-4-Hydroxy-2,3,4,5-tetrahydrodipicolinate + NADPH + H+ (R04199, EC 1.17.1.8). Catalysed by 4-hydroxy-tetrahydrodipicolinate reductase: BRCON_0502.

Other genes on the map:
  BRCON_1551: Aspartate-semialdehyde dehydrogenase [K00133; EC 1.2.1.11]
